Organism: Arabidopsis thaliana
Source: MapMan bin assignment (PLAZA 5.0)

Somatic topoisomerase VI complex (2):
TOP6B, RHL2

MapMan bin: Cell cycle organisation > DNA replication > endoreduplication
Identifier: 13.2.6
Parent bin: Cell cycle organisation > DNA replication
Child terms with annotated genes: Cell cycle organisation > DNA replication > endoreduplication > somatic DNA topoisomerase VI complex (2)
